Pathway: D-Amino acid metabolism - Gilliamella apicola
KEGG pathway gap00470
Organism: Gilliamella apicola (Prokaryotes > Bacteria > other Gammaproteobacteria > Gilliamella)
The steps and any description are KEGG's general ones. This genome's genes are matched to them by orthology.
Class: Metabolism > Metabolism of other amino acids

Reactions
- D-Ornithine => Putrescine. D-Ornithine <=> Putrescine + CO2 (R12304, EC 4.1.1.116). Catalysed by D-ornithine/D-lysine decarboxylase: GAPWK_0408.
- L-Arginine <=> D-Arginine (R00567, EC 5.1.1.10). Catalysed by amino-acid racemase: GAPWK_0034.
- L-Alanine <=> D-Alanine (R00401, EC 5.1.1.1). Catalysed by alanine racemase: GAPWK_1004.
- D-Alanine => D-Alanyl-D-alanine. ATP + 2 D-Alanine <=> ADP + Orthophosphate + D-Alanyl-D-alanine (R01150, EC 6.3.2.4). Catalysed by D-alanine-D-alanine ligase: GAPWK_0498.
- L-Glutamine <=> D-Glutamine (R00579, EC 5.1.1.10). Catalysed by amino-acid racemase: GAPWK_0034.
- D-Glutamate => UDP-N-acetylmuramoyl-L-alanyl-D-glutamate. ATP + UDP-N-acetylmuramoyl-L-alanine + D-Glutamate <=> ADP + Orthophosphate + UDP-N-acetylmuramoyl-L-alanyl-D-glutamate (R02783, EC 6.3.2.9). Catalysed by UDP-N-acetylmuramoylalanine--D-glutamate ligase: GAPWK_0494.
- L-Glutamate <=> D-Glutamate (R00260, EC 5.1.1.3). Catalysed by glutamate racemase: GAPWK_2425.
- L-Serine <=> D-Serine (R00589, EC 5.1.1.10). Catalysed by amino-acid racemase: GAPWK_0034.
- D-Serine <=> Pyruvate. D-Serine <=> Pyruvate + Ammonia (R00221, EC 4.3.1.18). Catalysed by D-serine dehydratase: GAPWK_0797.
- L-Ornithine <=> D-Ornithine (R00672, EC 5.1.1.10, 5.1.1.12). Catalysed by ornithine racemase: GAPWK_0410; amino-acid racemase: GAPWK_0034.
- L-Cysteine <=> D-Cysteine (R00903, EC 5.1.1.10). Catalysed by amino-acid racemase: GAPWK_0034.
- LL-2,6-Diaminoheptanedioate <=> meso-2,6-Diaminoheptanedioate (R02735, EC 5.1.1.7). Catalysed by diaminopimelate epimerase: GAPWK_0836.
- meso-2,6-Diaminoheptanedioate => L-Lysine. meso-2,6-Diaminoheptanedioate <=> L-Lysine + CO2 (R00451, EC 4.1.1.20). Catalysed by diaminopimelate decarboxylase: GAPWK_0835.
- L-Lysine <=> D-Lysine (R00460, EC 5.1.1.10). Catalysed by amino-acid racemase: GAPWK_0034.
- D-Lysine => Cadaverine. D-Lysine <=> Cadaverine + CO2 (R12305, EC 4.1.1.116). Catalysed by D-ornithine/D-lysine decarboxylase: GAPWK_0408.
